Organism: Oricola thermophila. Proteins placed by automatic annotation (unreviewed entries).

Member: 3-hydroxyacyl-CoA dehydrogenase (EC 1.1.1.35). Genes: HTY61_02745 (A0A6N1V964), HTY61_13170 (A0A6N1VEG4), HTY61_11455 (A0A6N1VI45)
  a (3S)-3-hydroxyacyl-CoA + NAD(+) = a 3-oxoacyl-CoA + NADH + H(+) [RHEA:22432]

Pathway: fatty acid beta-oxidation (lipid metabolism) in Oricola thermophila.
